Paraburkholderia_fungorum_MAG_02__testmultiplegenomes_RAST_fbamodel_SEED_model (TheMEMOLab/SalmonMicrobialGenomeAtlas_SMGA): Alanine, aspartate and glutamate metabolism
Organism: Paraburkholderia fungorum
18 reactions and 47 genes.
The model file names no subsystems; reactions are grouped by the subsystem or pathway that their identifiers have in BiGG, VMH, KEGG or MetaCyc, so a group may be only a fragment of its pathway.

- H2O + 2 ATP + CO2 + NH3 => 2 ADP + Phosphate + 3 H+ + Carbamoylphosphate in the cytosol_0. Carbon dioxide ammonia ligase ADP forming carbamate phosphorylating (EC 6.3.4.16, 6.3.4.16-), encoded by Paraburkholderia_fungorum_MAG_02__testmultiplegenomes.RAST.CDS.1623.
- H2O + L-Asparagine => NH3 + L-Aspartate in the cytosol_0. L-Asparagine amidohydrolase (EC 3.5.1.1, 3.5.1.38), encoded by Paraburkholderia_fungorum_MAG_02__testmultiplegenomes.RAST.CDS.38.
- H2O + O2 + L-Aspartate => NH3 + H2O2 + Oxaloacetate in the cytosol_0. L-Aspartic acid:oxygen oxidoreductase (deaminating) (EC 1.4.3.16, 1.4.3.2), encoded by Paraburkholderia_fungorum_MAG_02__testmultiplegenomes.RAST.CDS.3456.
- 2-Oxoglutarate + L-Aspartate <=> L-Glutamate + Oxaloacetate in the cytosol_0. L-Aspartate:2-oxoglutarate aminotransferase (EC 2.6.1.1), encoded by Paraburkholderia_fungorum_MAG_02__testmultiplegenomes.RAST.CDS.5184 or Paraburkholderia_fungorum_MAG_02__testmultiplegenomes.RAST.CDS.6610 or (Paraburkholderia_fungorum_MAG_02__testmultiplegenomes.RAST.CDS.4515 or Paraburkholderia_fungorum_MAG_02__testmultiplegenomes.RAST.CDS.1789 or Paraburkholderia_fungorum_MAG_02__testmultiplegenomes.RAST.CDS.4104 or Paraburkholderia_fungorum_MAG_02__testmultiplegenomes.RAST.CDS.7164 or Paraburkholderia_fungorum_MAG_02__testmultiplegenomes.RAST.CDS.6374 or Paraburkholderia_fungorum_MAG_02__testmultiplegenomes.RAST.CDS.1966 or Paraburkholderia_fungorum_MAG_02__testmultiplegenomes.RAST.CDS.4048 or Paraburkholderia_fungorum_MAG_02__testmultiplegenomes.RAST.CDS.5681 or Paraburkholderia_fungorum_MAG_02__testmultiplegenomes.RAST.CDS.4775 or Paraburkholderia_fungorum_MAG_02__testmultiplegenomes.RAST.CDS.2422 or Paraburkholderia_fungorum_MAG_02__testmultiplegenomes.RAST.CDS.2584).
- 2-Oxoglutarate + L-Alanine <=> Pyruvate + L-Glutamate in the cytosol_0. L-Alanine:2-oxoglutarate aminotransferase (EC 2.6.1.2), encoded by Paraburkholderia_fungorum_MAG_02__testmultiplegenomes.RAST.CDS.67.
- L-Glutamine + D-fructose-6-phosphate <=> L-Glutamate + D-Glucosamine phosphate in the cytosol_0. L glutamine D fructose 6 phosphate isomerase deaminating (EC 2.6.1.16), encoded by Paraburkholderia_fungorum_MAG_02__testmultiplegenomes.RAST.CDS.6210.
- H2O + NAD + L-Glutamate <=> NADH + NH3 + 2-Oxoglutarate + H+ in the cytosol_0. L-Glutamate:NAD+ oxidoreductase (deaminating) (EC 1.4.1.2, 1.4.1.3, 1.4.1.4), encoded by Paraburkholderia_fungorum_MAG_02__testmultiplegenomes.RAST.CDS.7838 or Paraburkholderia_fungorum_MAG_02__testmultiplegenomes.RAST.CDS.8708.
- 2-Oxoglutarate + GABA <=> L-Glutamate + 4-Oxobutanoate in the cytosol_0. 4-Aminobutanoate:2-oxoglutarate aminotransferase (EC 2.6.1.19), encoded by Paraburkholderia_fungorum_MAG_02__testmultiplegenomes.RAST.CDS.8700.
- ATP + NH3 + L-Glutamate => ADP + Phosphate + L-Glutamine + H+ in the cytosol_0. L-Glutamate:ammonia ligase (ADP-forming) (EC 6.3.1.2), encoded by Paraburkholderia_fungorum_MAG_02__testmultiplegenomes.RAST.CDS.1759 or (Paraburkholderia_fungorum_MAG_02__testmultiplegenomes.RAST.CDS.13 or Paraburkholderia_fungorum_MAG_02__testmultiplegenomes.RAST.CDS.5215 or Paraburkholderia_fungorum_MAG_02__testmultiplegenomes.RAST.CDS.4855 or Paraburkholderia_fungorum_MAG_02__testmultiplegenomes.RAST.CDS.7243 or Paraburkholderia_fungorum_MAG_02__testmultiplegenomes.RAST.CDS.1181).
- H2O + L-Glutamine => NH3 + L-Glutamate in the cytosol_0. L-Glutamine amidohydrolase (EC 3.5.1.2, 3.5.1.38, 6.3.5.4), encoded by Paraburkholderia_fungorum_MAG_02__testmultiplegenomes.RAST.CDS.7274 or Paraburkholderia_fungorum_MAG_02__testmultiplegenomes.RAST.CDS.3093 or Paraburkholderia_fungorum_MAG_02__testmultiplegenomes.RAST.CDS.3593 or Paraburkholderia_fungorum_MAG_02__testmultiplegenomes.RAST.CDS.3094.
- H2O + NADP + L-Glutamate <=> NADPH + NH3 + 2-Oxoglutarate + H+ in the cytosol_0. L-Glutamate:NADP+ oxidoreductase (deaminating) (EC 1.4.1.3, 1.4.1.4), encoded by (Paraburkholderia_fungorum_MAG_02__testmultiplegenomes.RAST.CDS.4309 or Paraburkholderia_fungorum_MAG_02__testmultiplegenomes.RAST.CDS.7395 or Paraburkholderia_fungorum_MAG_02__testmultiplegenomes.RAST.CDS.6011 or Paraburkholderia_fungorum_MAG_02__testmultiplegenomes.RAST.CDS.6492 or Paraburkholderia_fungorum_MAG_02__testmultiplegenomes.RAST.CDS.4341 or Paraburkholderia_fungorum_MAG_02__testmultiplegenomes.RAST.CDS.310) or Paraburkholderia_fungorum_MAG_02__testmultiplegenomes.RAST.CDS.6493 or Paraburkholderia_fungorum_MAG_02__testmultiplegenomes.RAST.CDS.7838.
- NADP + 2 L-Glutamate <=> NADPH + 2-Oxoglutarate + L-Glutamine + H+ in the cytosol_0. L-Glutamate:NADP+ oxidoreductase (transaminating) (EC 1.4.1.13), encoded by (Paraburkholderia_fungorum_MAG_02__testmultiplegenomes.RAST.CDS.4309 or Paraburkholderia_fungorum_MAG_02__testmultiplegenomes.RAST.CDS.7395 or Paraburkholderia_fungorum_MAG_02__testmultiplegenomes.RAST.CDS.6011 or Paraburkholderia_fungorum_MAG_02__testmultiplegenomes.RAST.CDS.6492 or Paraburkholderia_fungorum_MAG_02__testmultiplegenomes.RAST.CDS.4341 or Paraburkholderia_fungorum_MAG_02__testmultiplegenomes.RAST.CDS.310) and Paraburkholderia_fungorum_MAG_02__testmultiplegenomes.RAST.CDS.6493.
- 2 H2O + NADP + 1-Pyrroline-5-carboxylate <=> NADPH + L-Glutamate + H+ in the cytosol_0. S 1 pyrroline 5 carboxylate NADP plus oxidoreductase (EC 1.5.1.12), encoded by Paraburkholderia_fungorum_MAG_02__testmultiplegenomes.RAST.CDS.5457.
- H2O + NADP + 4-Oxobutanoate => NADPH + Succinate + 2 H+ in the cytosol_0. Succinate-semialdehyde:NADP+ oxidoreductase (EC 1.2.1.16, 1.2.1.79), encoded by Paraburkholderia_fungorum_MAG_02__testmultiplegenomes.RAST.CDS.2281 or Paraburkholderia_fungorum_MAG_02__testmultiplegenomes.RAST.CDS.6821 or Paraburkholderia_fungorum_MAG_02__testmultiplegenomes.RAST.CDS.6182 or Paraburkholderia_fungorum_MAG_02__testmultiplegenomes.RAST.CDS.3695.
- H2O + NAD + 4-Oxobutanoate => NADH + Succinate + 2 H+ in the cytosol_0. Succinate-semialdehyde:NAD+ oxidoreductase (EC 1.2.1.16, 1.2.1.24), encoded by Paraburkholderia_fungorum_MAG_02__testmultiplegenomes.RAST.CDS.6178.
- L-Aspartate <=> D-Aspartate in the cytosol_0. aspartate racemase (EC 5.1.1.13), encoded by Paraburkholderia_fungorum_MAG_02__testmultiplegenomes.RAST.CDS.416.
- ATP + L-Aspartate + Citrulline => PPi + AMP + 2 H+ + L-Argininosuccinate in the cytosol_0. L-Citrulline:L-aspartate ligase (AMP-forming) (EC 6.3.4.5), encoded by Paraburkholderia_fungorum_MAG_02__testmultiplegenomes.RAST.CDS.3392.
- L-Argininosuccinate <=> L-Arginine + Fumarate in the cytosol_0. 2 Nomega L argininosuccinate arginine lyase fumarate forming (EC 4.3.2.1), encoded by Paraburkholderia_fungorum_MAG_02__testmultiplegenomes.RAST.CDS.3577.